A KEGG organism pathway
Organism: Agrobacterium tumefaciens H13-3 (Prokaryotes > Bacteria > Alphaproteobacteria > Agrobacterium)
The steps and any description are KEGG's general ones. This genome's genes are matched to them by orthology.

Reaction sequence 1
(1) Choline => Betaine aldehyde. Choline + Acceptor <=> Betaine aldehyde + Reduced acceptor (R01025, EC 1.1.99.1). Catalysed by choline dehydrogenase: betA (AGROH133_04539).
(2) Betaine aldehyde => Betaine. Betaine aldehyde + NAD+ + H2O <=> Betaine + NADH + 2 H+ (R02565, EC 1.2.1.8). Catalysed by betaine-aldehyde dehydrogenase: betB (AGROH133_04538). Alternatively: Betaine aldehyde + NADP+ + H2O <=> Betaine + NADPH + 2 H+ (R02566, EC 1.2.1.8). Catalysed by betaine-aldehyde dehydrogenase: betB.

Reaction sequence 2 (genes listed for only part of it)
(1) Tetrahydrofolate <=> 5,10-Methylenetetrahydrofolate. 5,10-Methylenetetrahydrofolate + Glycine + H2O <=> Tetrahydrofolate + L-Serine (R00945, EC 2.1.2.1). Catalysed by glycine hydroxymethyltransferase: glyA (AGROH133_05366), AGROH133_13488.
(2) 5,10-Methylenetetrahydrofolate <=> 5,10-Methenyltetrahydrofolate. 5,10-Methylenetetrahydrofolate + NADP+ <=> 5,10-Methenyltetrahydrofolate + NADPH (R01220, EC 1.5.1.5). Catalysed by methylenetetrahydrofolate dehydrogenase (NADP+) / methenyltetrahydrofolate cyclohydrolase: folD (AGROH133_04015).
(3) 5,10-Methenyltetrahydrofolate <=> 10-Formyltetrahydrofolate. 5,10-Methenyltetrahydrofolate + H2O <=> 10-Formyltetrahydrofolate + H+ (R01655, EC 3.5.4.9). Catalysed by methylenetetrahydrofolate dehydrogenase (NADP+) / methenyltetrahydrofolate cyclohydrolase: folD.
(4) 10-Formyltetrahydrofolate <=> Tetrahydrofolate. Reaction R00943. No gene is listed for this step.

Reaction sequence 3 (genes listed for only part of it)
(1) L-Methionine => S-Adenosyl-L-methionine. Orthophosphate + Diphosphate + S-Adenosyl-L-methionine <=> ATP + L-Methionine + H2O (R00177, EC 2.5.1.6). Catalysed by S-adenosylmethionine synthetase: metK (AGROH133_03559).
(2) S-Adenosyl-L-methionine => S-Adenosyl-L-homocysteine. Reaction R04858. No gene is listed for this step.
(3) S-Adenosyl-L-homocysteine => L-Homocysteine. S-Adenosyl-L-homocysteine + H2O <=> Adenosine + L-Homocysteine (R00192, EC 3.13.2.1). Catalysed by adenosylhomocysteinase: ahcY (AGROH133_02835).
(4) L-Serine + L-Homocysteine => L-Cystathionine. Reaction R01290. No gene is listed for this step.

Further reactions
- N,N-Dimethylglycine => Sarcosine. N,N-Dimethylglycine + Tetrahydrofolate + Electron-transferring flavoprotein <=> Sarcosine + 5,10-Methylenetetrahydrofolate + Reduced electron-transferring flavoprotein (R01565, EC 1.5.8.4). Catalysed by dimethylglycine dehydrogenase: AGROH133_06455.
- 5-Methyltetrahydrofolate <=> Tetrahydrofolate. 5-Methyltetrahydrofolate + L-Homocysteine <=> Tetrahydrofolate + L-Methionine (R00946, EC 2.1.1.13). Catalysed by 5-methyltetrahydrofolate--homocysteine methyltransferase: metH (AGROH133_07572).
- Tetrahydrofolate <=> 5,10-Methylenetetrahydrofolate. [Protein]-S8-aminomethyldihydrolipoyllysine + Tetrahydrofolate <=> Dihydrolipoylprotein + 5,10-Methylenetetrahydrofolate + Ammonia (R04125, EC 2.1.2.10). Catalysed by glycine cleavage system T protein (aminomethyltransferase): gcvT (AGROH133_05987).
- 5,10-Methylenetetrahydrofolate <=> Dihydrofolate. dUMP + 5,10-Methylenetetrahydrofolate <=> Dihydrofolate + dTMP (R02101, EC 2.1.1.45). Catalysed by thymidylate synthase: thyA (AGROH133_07310).
- 5,10-Methylenetetrahydrofolate => 5-Methyltetrahydrofolate. 5-Methyltetrahydrofolate + NAD+ <=> 5,10-Methylenetetrahydrofolate + NADH + H+ (R07168, EC 1.5.1.54). Catalysed by methylenetetrahydrofolate reductase (NADH): metF (AGROH133_06737), metF (AGROH133_07485).
- 5,10-Methenyltetrahydrofolate => Folinic acid. Folinic acid <=> 5,10-Methenyltetrahydrofolate + H2O (R02300, EC 2.1.2.10). Catalysed by glycine cleavage system T protein (aminomethyltransferase): gcvT.
- Folinic acid => 5,10-Methenyltetrahydrofolate. ATP + Folinic acid + H+ <=> ADP + Orthophosphate + 5,10-Methenyltetrahydrofolate (R02301, EC 6.3.3.2). Catalysed by 5-formyltetrahydrofolate cyclo-ligase: AGROH133_12044.
- 5,10-Methenyltetrahydrofolate => Tetrahydrofolate. 5'-Phosphoribosylglycinamide + 5,10-Methenyltetrahydrofolate + H2O <=> 5'-Phosphoribosyl-N-formylglycinamide + Tetrahydrofolate (R04326, EC 2.1.2.2). Catalysed by phosphoribosylglycinamide formyltransferase 1: purN (AGROH133_05299).
- 10-Formyltetrahydrofolate => Tetrahydrofolate. 10-Formyltetrahydrofolate + H2O <=> Formate + Tetrahydrofolate (R00944, EC 3.5.1.10). Catalysed by formyltetrahydrofolate deformylase: purU (AGROH133_08360), AGROH133_12301, AGROH133_13489.
- 10-Formyltetrahydrofolate <=> Tetrahydrofolate. 10-Formyltetrahydrofolate + 5'-Phosphoribosylglycinamide <=> Tetrahydrofolate + 5'-Phosphoribosyl-N-formylglycinamide (R04325, EC 2.1.2.2). Catalysed by phosphoribosylglycinamide formyltransferase 1: purN.
- 10-Formyltetrahydrofolate <=> Tetrahydrofolate. 10-Formyltetrahydrofolate + 1-(5'-Phosphoribosyl)-5-amino-4-imidazolecarboxamide <=> Tetrahydrofolate + 1-(5'-Phosphoribosyl)-5-formamido-4-imidazolecarboxamide (R04560, EC 2.1.2.3). Catalysed by phosphoribosylaminoimidazolecarboxamide formyltransferase / IMP cyclohydrolase: purH (AGROH133_09290).

Other genes on the map
- gcvP (AGROH133_05985): glycine dehydrogenase [K00281; EC 1.4.4.2]
- lpdA (AGROH133_05924): dihydrolipoamide dehydrogenase [K00382; EC 1.8.1.4]
- lpdA (AGROH133_08839): dihydrolipoamide dehydrogenase [K00382; EC 1.8.1.4]
- gcvH (AGROH133_05986): glycine cleavage system protein H [K02437]

This pathway is One carbon pool by folate - Agrobacterium tumefaciens H13-3.
KEGG pathway agr00670
Class: Metabolism > Metabolism of cofactors and vitamins

Modules complete in this genome
- Betaine biosynthesis, choline => betaine (M00555)
- Glycine cleavage system (M00621)
